AGORA2 Lachnospira multipara ATCC 19207: Reactions with no subsystem
Organism: Lachnospira multipara ATCC 19207
1 reaction.

reaction | equation | compartment | EC | gene rule | PMID
biomass064 | 0.0079397 10-Formyltetrahydrofolate + 0.0079397 2-Demethylmenaquinone 8 + 0.0079397 5-Methyltetrahydrofolate + 0.0079397 acyl carrier protein + 0.0018061 Peptidoglycan polymer (n subunits) + 0.0079397 Adenosylcobalamin + 0.0018061 Anteisoheptadecanoyllipoteichoic acid (n=24), linked, unsubstituted + 0.0018061 Anteisoheptadecanoyllipoteichoic acid (n=24), linked, N-acetyl-D-glucosamine + 0.0018061 Anteisoheptadecanoyllipoteichoic acid (n=24), linked, D-alanine substituted + 0.0018061 Anteisoheptadecanoyllipoteichoic acid (n=24), linked, glucose substituted + 0.26756 L-alanine + 0.0079397 S-Adenosyl-L-methionine + 0.1934 L-arginine + 0.14833 L-asparagine + 0.14833 L-aspartate + 41.2914 ATP + 0.0079397 calcium(2+) + 0.0079397 Chloride + 0.0085871 cardiolipin (tetraoctadecanoyl, n-C18:0) + 0.0085871 cardiolipin (14-methyl-hexadecanoyl, anteiso-C17) + 0.0085871 cardiolipin (15-methyl-hexadecanoyl, iso-C17) + 0.0079397 Coenzyme A + 0.0079397 Co2+ + 0.026124 CTP + 0.0079397 Cu2+ + 0.056954 L-cysteine + 0.017399 dATP + 0.0094788 dCTP + 0.0094788 dGTP + DNA replication + 0.017399 dTTP + 0.0079397 Flavin adenine dinucleotide oxidized + 0.0079397 Fe2+ + 0.0079397 Fe3+ + 0.26101 L-glutamine + 0.26101 L-glutamate + 0.40933 Glycine + 0.0018061 glycerol teichoic acid (n=45), linked, unsubstituted + 0.0018061 glycerol teichoic acid (n=45), linked, D-ala substituted + 0.0018061 glycerol teichoic acid (n=45), linked, glucose substituted + 0.0079397 Reduced glutathione + 0.042403 GTP + 41.257 proton + 0.081948 L-histidine + 0.0018061 Isoheptadecanoyllipoteichoic acid (n=24), linked, unsubstituted + 0.0018061 Isoheptadecanoyllipoteichoic acid (n=24), linked, N-acetyl-D-glucosamine + 0.0018061 Isoheptadecanoyllipoteichoic acid (n=24), linked, D-alanine substituted + 0.0018061 Isoheptadecanoyllipoteichoic acid (n=24), linked, glucose substituted + 0.27043 L-isoleucine + 0.0079397 potassium + 0.34746 L-leucine + 0.3237 L-lysine + 0.1135 L-methionine + 0.0079397 magnesium + 0.0079397 Mn2+ + 0.0079397 Menaquinone 8 + 0.0079397 Nicotinamide adenine dinucleotide + 0.0079397 Nicotinamide adenine dinucleotide phosphate + 0.0085871 phosphatidylethanolamine (dioctadecanoyl, n-C18:0) + 0.0085871 Phosphatidylethanolamine (14-methyl-hexadecanoyl, anteiso-C17) + 0.0085871 Phosphatidylethanolamine (15-methyl-hexadecanoyl, iso-C17) + 0.0085871 Phosphatidylglycerol (dioctadecanoyl, n-C18:0) + 0.0085871 Phosphatidylglycerol (14-methyl-hexadecanoyl, anteiso-C17) + 0.0085871 Phosphatidylglycerol (15-methyl-hexadecanoyl, iso-C17) + 0.17619 L-phenylalanine + 0.0079397 Protoheme + 0.16103 L-proline + Protein biosynthesis + 0.0079397 Putrescine + 0.0079397 Pyridoxal 5-phosphate + 0.0079397 Ubiquinone-8 + 0.0079397 Riboflavin + RNA transcription + 0.21675 L-serine + 0.0079397 Siroheme + 0.0079397 sulfate + 0.0079397 Spermidine + 0.0018061 Stearoyllipoteichoic acid (n=24), linked, unsubstituted + 0.0018061 Stearoyllipoteichoic acid (n=24), linked, N-acetyl-D-glucosamine + 0.0018061 Stearoyllipoteichoic acid (n=24), linked, D-alanine substituted + 0.0018061 Stearoyllipoteichoic acid (n=24), linked, glucose substituted + 0.0018061 minor teichoic acid (acetylgalactosamine glucose phosphate, n=30) + 0.0079397 5,6,7,8-Tetrahydrofolate + 0.0079397 Thiamine diphosphate + 0.18684 L-threonine + 0.054496 L-tryptophan + 0.11104 L-tyrosine + 0.0018061 Undecaprenyl diphosphate + 0.028225 UTP + 0.30772 L-valine + 0.0079397 Zinc -> 0.0072242 Peptidoglycan polymer (n-1 subunits) + 41.257 ADP + 0.0079397 apoprotein + Produced biomass + 0.0079397 Cobinamide + 0.0079397 5,6-Dimethylbenzimidazole + 45.354 Water + 41.2491 hydrogenphosphate + 0.1849 Diphosphate | cytoplasm | - | - | -